Lipoprotein biosynthesis (diacylglyceryl transfer) in Planosporangium mesophilum

Class: Protein modification. Proteins placed by automatic annotation (unreviewed entries).

Member: phosphatidylglycerol--prolipoprotein diacylglyceryl transferase (EC 2.5.1.145). Genes: lgt1 (Pme01_17300, A0A8J3T958)
  L-cysteinyl-[prolipoprotein] + a 1,2-diacyl-sn-glycero-3-phospho-(1'-sn-glycerol) = an S-1,2-diacyl-sn-glyceryl-L-cysteinyl-[prolipoprotein] + sn-glycerol 1-phosphate + H(+) [RHEA:56712]
